Organism: Chara braunii
Source: MapMan bin assignment (PLAZA 5.0)

Atypical quiescin sulfhydryl oxidase (2):
CBR_g58692, CBR_g58693

MapMan bin: Protein modification > cysteine disulfide formation > apoplast
Identifier: 18.12.4
Parent bin: Protein modification > cysteine disulfide formation
Child terms with annotated genes: Protein modification > cysteine disulfide formation > apoplast > atypical quiescin sulfhydryl oxidase (QSOX) (2)
